A KEGG organism pathway
Organism: Nannospalax galili (Upper Galilee mountains blind mole rat) (Eukaryotes > Animals > Mammals > Rodents)
Genes are placed on KEGG's reference pathway by orthology. The organism may not use every step.

Interactions and regulation (reference wiring, genes placed by orthology):
- Uba1/Uba7 binds Uba52 group (Uba52, Rps27a, Ubc, 103747586 [RP-L40e], 108490343 [RP-L40e]).
- Park2/103729225 [PARK2] has lost its interaction with Ube2l3/Ube2l6, the complex of Psma6 group (Psma6, Psma2, Psma4, Psma7, Psma8, Psma5, Psma1, Psma3, Psmb6, Psmb7, Psmb3, Psmb2, Psmb5, Psmb1, Psmb4) + Psmc2 group (Psmc2, Psmc1, Psmc4, Psmc6, Psmc3, Psmc5, Psmd2, Psmd1, Psmd3, Psmd9, Psmd12, Psmd11, Psmd6, Psmd7, Psmd13, Psmd4, Psmd14, Psmd8, Adrm1, Sem1), Snca, Gpr37, Septin5 and Sncaip.
- Ube2l3/Ube2l6 binds Uba52 group.
- Uba52 group binds Uba52 group.
- Snca inhibits the complex of Psma6 group + Psmc2 group.
- Snca inhibits Hspa5.
- Hspa5 inhibits Atf6, Ern1 and Eif2ak3.
- Atf6 induces expression of Ddit3.
- Eif2ak3 activates Eif2s1.
- Eif2s1 activates Atf4.
- Atf4 induces expression of Ddit3.
- Ern1 activates Xbp1.
- Adenosine activates Adora2a.
- Adora2a activates Gnal/Gnas/103741466 [GNAS].
- Gnal/Gnas/103741466 [GNAS] activates Adcy5.
- Adcy5 activates 3',5'-Cyclic AMP.
- 3',5'-Cyclic AMP activates Prkacb/Prkaca.
- Calcium cation activates Calm1 group (Calm1, Calm3, Calm2, Calml4, Calml5, Calml3, Calml6, 103729208 [CALM]).
- Calm1 group activates Camk2b group (Camk2b, Camk2g, Camk2d, Camk2a).
- Camk2b group activates Mapt by phosphorylation.
- Park2/103729225 [PARK2] activates Plcg1.
- Plcg1 activates D-myo-Inositol 1,4,5-trisphosphate and Diacylglycerol.
- D-myo-Inositol 1,4,5-trisphosphate activates Itpr1/Itpr3.
- Itpr1/Itpr3 activates Calcium cation.
- Park2/103729225 [PARK2] has lost its interaction with Maob/Maoa.
- Snca has lost its interaction with Th.
- Dopamine has lost its interaction with Drd2 and Drd1.
- Drd2 has lost its interaction with Gnai1 group (Gnai1, Gnai3, Gnai2, 103724646 [GNAI]).
- Gnai1 group has lost its interaction with Adcy5.
- Drd1 has lost its interaction with Gnal/Gnas/103741466 [GNAS].
- Gnal/Gnas/103741466 [GNAS] has lost its interaction with Adcy5.
- Adcy5 has lost its interaction with 3',5'-Cyclic AMP.
- 3',5'-Cyclic AMP has lost its interaction with Prkacb/Prkaca.
- Snca inhibits Slc18a2/Slc18a1.
- Rotenone inhibits ND1 group (ND1, ND2, ND3, ND4, ND4L, ND5, ND6, Ndufv1, Ndufv3, Ndufa1, Ndufa2, Ndufa3, Coxfa4l2, Coxfa4, Ndufa5, Ndufa6, Ndufa7, Ndufa8, Ndufa9, Ndufa10, Ndufab1, Ndufa11, Ndufa12, Ndufa13, Ndufb2, Ndufb3, Ndufb4, Ndufb5, Ndufb6, Ndufb7, Ndufb8, Ndufb9, Ndufb10, Ndufb11, Ndufs1, Ndufs2, Ndufs3, Ndufs4, Ndufs5, Ndufs6, Ndufs7, Ndufs8, Ndufc1, Ndufc2, 103735420 [NDUFV2], 103740029 [NDUFV2], 103743266 [NDUFV2]).
- Manganese inhibits Sdha group (Sdha, Sdhb, Sdhc, Sdhd).
- 1-Methyl-4-phenylpyridinium inhibits ND1 group.
- Pink1 inhibits ND1 group.
- Snca inhibits ND1 group.
- Calcium cation activates Vdac1 group (Vdac1, Slc25a31, Slc25a5, Slc25a6, Slc25a4, Ppif, Vdac2, Vdac3, 103747985 [VDAC2]).
- Vdac1 group activates 103740800 [CYC]/103751785 [CYC].
- 103740800 [CYC]/103751785 [CYC] activates Casp9.
- Casp9 activates Casp3/103744668 [CASP3].
- Trap1 inhibits 103740800 [CYC]/103751785 [CYC].
- Pink1 has lost its interaction with Htra2.
- Htra2 inhibits 103740800 [CYC]/103751785 [CYC].
- Apaf1 activates Casp9.
- Maneb inhibits CYTB group (CYTB, 103737005 [UQCRFS1], 103735265 [CYC1], 103750218 [QCR1], 103742750 [QCR2], 103730312 [QCR6], 103745841 [QCR7], 103747034 [QCR8], 103740458 [QCR9], 103737315 [QCR10]).
- Pink1 has lost its interaction with Park2/103729225 [PARK2].
- Park2/103729225 [PARK2] has lost its interaction with Mfn1/Mfn2.
- Park7 has lost its interaction with Bcl2l1.
- Bcl2l1 has lost its interaction with Bax.
- Bax activates 103740800 [CYC]/103751785 [CYC].
- Park2/103729225 [PARK2] has lost its interaction with Bax.
- Snca inhibits Kif5c group (Kif5c, Kif5a, Kif5b, Klc2, Klc1, Klc4, Klc3).
- Tubal3 group (Tubal3, Tuba4a, Tuba8, 103733937 [TUBA], 103745382 [TUBA], 108489984 [TUBA], 108491798 [TUBA]) binds Tubb4b group (Tubb4b, Tubb2b, Tubb6, Tubb4a, Tubb, Tubb3, Tubb1, 103732935 [TUBB]).
- Reactive oxygen species inhibits Keap1 and Txn2/Txn.
- Txn2/Txn inhibits the complex of Daxx + Map3k5.
- The complex of Daxx + Map3k5 activates Mapk8/Mapk10/Mapk9.
- Keap1 inhibits Nfe2l2.
- Nfe2l2 induces expression of Txn2/Txn.
- Daxx has lost its interaction with Park7 and Tp53.
- Park7 has lost its interaction with the complex of Daxx + Map3k5, Nfe2l2 and Tp53.
- Tp53 induces expression of Dusp1.

Genes:
- Sdha (103749659): succinate dehydrogenase complex flavoprotein subunit A [K00234; EC 1.3.5.1]
- Sdhb (103725310): succinate dehydrogenase complex iron sulfur subunit B [K00235; EC 1.3.5.1]
- Sdhc (103745944): succinate dehydrogenase complex subunit C [K00236]
- Sdhd (103733879): succinate dehydrogenase complex subunit D [K00237]
- Maob (103732590): monoamine oxidase B [K00274; EC 1.4.3.4]
- Maoa (103742177): monoamine oxidase A [K00274; EC 1.4.3.4]
- 103737005: cytochrome b-c1 complex subunit Rieske, mitochondrial [K00411; EC 7.1.1.8]
- CYTB (15088435): cytochrome b [K00412]
- 103735265: cytochrome c1, heme protein, mitochondrial [K00413]
- 103750218: cytochrome b-c1 complex subunit 1, mitochondrial [K00414]
- 103742750: cytochrome b-c1 complex subunit 2, mitochondrial [K00415]
- 103730312: cytochrome b-c1 complex subunit 6, mitochondrial [K00416]
- 103745841: cytochrome b-c1 complex subunit 7 [K00417]
- 103747034: cytochrome b-c1 complex subunit 8 [K00418]
- 103740458: cytochrome b-c1 complex subunit 9 [K00419]
- 103737315: cytochrome b-c1 complex subunit 10 [K00420]
- Th (103738985): tyrosine hydroxylase [K00501; EC 1.14.16.2]
- Plcg1 (103747244): phospholipase C gamma 1 [K01116; EC 3.1.4.11]
- Apaf1 (103733246): apoptotic peptidase activating factor 1 [K02084]
- ATP8 (15088427): ATP synthase F0 subunit 8 [K02125]
- ATP6 (15088428): ATP synthase F0 subunit 6 [K02126]
- Atp5pb (103734902): ATP synthase, H+ transporting, mitochondrial Fo complex subunit B1 [K02127]
- Atp5mc1 (103738355): ATP synthase, H+ transporting, mitochondrial Fo complex subunit C1 (subunit 9) [K02128]
- Atp5mc2 (103738742): ATP synthase, H+ transporting, mitochondrial Fo complex subunit C2 (subunit 9) [K02128]
- Atp5mc3 (103751764): ATP synthase, H+ transporting, mitochondrial Fo complex subunit C3 (subunit 9) [K02128]
- Atp5pf (103745265): ATP synthase, H+ transporting, mitochondrial Fo complex subunit F6 [K02131]
- Atp5f1a (103727847): ATP synthase, H+ transporting, mitochondrial F1 complex, alpha subunit 1, cardiac muscle [K02132]
- Atp5f1b (103730213): ATP synthase, H+ transporting, mitochondrial F1 complex, beta polypeptide [K02133; EC 7.1.2.2]
- Atp5f1d (103737336): ATP synthase, H+ transporting, mitochondrial F1 complex, delta subunit [K02134]
- 103728042: ATP synthase subunit epsilon, mitochondrial-like [K02135]
- 103731787: ATP synthase subunit epsilon-like protein, mitochondrial [K02135]
- Atp5f1e (103741437): ATP synthase, H+ transporting, mitochondrial F1 complex, epsilon subunit [K02135]
- Atp5f1c (103727293): ATP synthase, H+ transporting, mitochondrial F1 complex, gamma polypeptide 1 [K02136]
- Atp5po (103736442): ATP synthase, H+ transporting, mitochondrial F1 complex, O subunit [K02137]
- Atp5pd (103732747): ATP synthase, H+ transporting, mitochondrial Fo complex subunit D [K02138]
- Bax (103743639): BCL2 associated X, apoptosis regulator [K02159]
- Calm1 (103724616): calmodulin 1 [K02183]
- Calm3 (103724738): calmodulin 3 [K02183]
- Calm2 (103725745): calmodulin 2 [K02183]
- 103729208: calmodulin-alpha-like [K02183]
- Calml4 (103736816): calmodulin like 4 [K02183]
- Calml5 (103737133): calmodulin like 5 [K02183]
- Calml3 (103737134): calmodulin like 3 [K02183]
- Calml6 (103749800): calmodulin like 6 [K02183]
- 103744668: caspase-3-like [K02187; EC 3.4.22.56]
- Casp3 (103750475): caspase 3 [K02187; EC 3.4.22.56]
- COX1 (15088425): cytochrome c oxidase subunit I [K02256; EC 7.1.1.9]
- COX2 (15088426): cytochrome c oxidase subunit II [K02261]
- COX3 (15088429): cytochrome c oxidase subunit III [K02262]
- 103729818: cytochrome c oxidase subunit 4 isoform 1, mitochondrial [K02263]
- 103731081: cytochrome c oxidase subunit 4 isoform 2, mitochondrial [K02263]
- 103736883: cytochrome c oxidase subunit 5A, mitochondrial [K02264]
- 103738129: cytochrome c oxidase subunit 5B, mitochondrial [K02265]
- 103726314: cytochrome c oxidase subunit 6A2, mitochondrial [K02266]
- 103740008: cytochrome c oxidase subunit 6A1, mitochondrial [K02266]
- 103729930: cytochrome c oxidase subunit 6B1 [K02267]
- 103744812: cytochrome c oxidase subunit 6B2 [K02267]
- 103732827: cytochrome c oxidase subunit 6C [K02268]
- 103729087: cytochrome c oxidase subunit 7A2, mitochondrial [K02270]
- Cox7a2l (103736386): cytochrome c oxidase subunit 7A-related protein, mitochondrial [K02270]
- 103750679: cytochrome c oxidase subunit 7A1, mitochondrial [K02270]
- 103737829: cytochrome c oxidase subunit 7B, mitochondrial [K02271]
- 103737882: cytochrome c oxidase subunit 7B2, mitochondrial [K02271]
- 103739114: cytochrome c oxidase subunit 7C, mitochondrial [K02272]
- 103749033: cytochrome c oxidase subunit 7C, mitochondrial [K02272]
- 103749082: cytochrome c oxidase subunit 7C, mitochondrial [K02272]
- 103738810: cytochrome c oxidase subunit 8A, mitochondrial [K02273]
- 103751059: cytochrome c oxidase subunit 8B, mitochondrial-like [K02273]
- 108490133: cytochrome c oxidase subunit 8C, mitochondrial-like [K02273]
- Daxx (103739701): death domain associated protein [K02308]
- Psma1 (103750426): proteasome subunit alpha 1 [K02725; EC 3.4.25.1]
- Psma2 (103736756): proteasome subunit alpha 2 [K02726; EC 3.4.25.1]
- Psma3 (103739202): proteasome subunit alpha 3 [K02727; EC 3.4.25.1]
- Psma4 (103726030): proteasome subunit alpha 4 [K02728; EC 3.4.25.1]
- Psma5 (103747840): proteasome subunit alpha 5 [K02729; EC 3.4.25.1]
- Psma6 (103734017): proteasome subunit alpha 6 [K02730; EC 3.4.25.1]
- Psma7 (103742230): proteasome subunit alpha 7 [K02731; EC 3.4.25.1]
- Psma8 (103745686): proteasome subunit alpha 8 [K02731; EC 3.4.25.1]
- Psmb1 (103742346): proteasome subunit beta 1 [K02732; EC 3.4.25.1]
- Psmb2 (103733306): proteasome subunit beta 2 [K02734; EC 3.4.25.1]
- Psmb3 (103743801): proteasome subunit beta 3 [K02735; EC 3.4.25.1]
- Psmb4 (103730064): proteasome subunit beta 4 [K02736; EC 3.4.25.1]
- Psmb5 (103739472): proteasome subunit beta 5 [K02737; EC 3.4.25.1]
- Psmb6 (103752192): proteasome subunit beta 6 [K02738; EC 3.4.25.1]
- Psmb7 (103726882): proteasome subunit beta 7 [K02739; EC 3.4.25.1]
- Uba52 (103726864): ubiquitin-60S ribosomal protein L40 [K02927]
- 103747586: ubiquitin-60S ribosomal protein L40-like [K02927]
- 108490343: ubiquitin-like [K02927]
- Rps27a (103725707): ribosomal protein S27a [K02977]
- Psmd2 (103732654): proteasome 26S subunit, non-ATPase 2 [K03028]
- Psmd4 (103730071): proteasome 26S subunit, non-ATPase 4 [K03029]
- Psmd14 (103744087): proteasome 26S subunit, non-ATPase 14 [K03030]
- Psmd8 (103750708): proteasome 26S subunit, non-ATPase 8 [K03031]
- Psmd1 (103738205): proteasome 26S subunit, non-ATPase 1 [K03032]
- Psmd3 (103731110): proteasome 26S subunit, non-ATPase 3 [K03033]
- Psmd12 (103742194): proteasome 26S subunit, non-ATPase 12 [K03035]
- Psmd11 (103746077): proteasome 26S subunit, non-ATPase 11 [K03036]
- Psmd6 (103724479): proteasome 26S subunit, non-ATPase 6 [K03037]
- Psmd7 (103734656): proteasome 26S subunit, non-ATPase 7 [K03038]
- Psmd13 (103751058): proteasome 26S subunit, non-ATPase 13 [K03039]
- Psmc2 (103732200): proteasome 26S subunit, ATPase 2 [K03061]
- Psmc1 (103724618): proteasome 26S subunit, ATPase 1 [K03062]
- Psmc4 (103750750): proteasome 26S subunit, ATPase 4 [K03063]
- Psmc6 (103739237): proteasome 26S subunit, ATPase 6 [K03064]
- Psmc3 (103742513): proteasome 26S subunit, ATPase 3 [K03065]
- Psmc5 (103744750): proteasome 26S subunit, ATPase 5 [K03066]
- Uba1 (103726491): ubiquitin like modifier activating enzyme 1 [K03178; EC 6.2.1.45]
- Eif2s1 (103749287): eukaryotic translation initiation factor 2 subunit alpha [K03237]
- Txn2 (103748632): thioredoxin 2 [K03671]
- Txn (103751246): thioredoxin [K03671]
- ND1 (15088436): NADH dehydrogenase subunit 1 [K03878; EC 7.1.1.2]
- ND2 (15088424): NADH dehydrogenase subunit 2 [K03879; EC 7.1.1.2]
- ND3 (15088430): NADH dehydrogenase subunit 3 [K03880; EC 7.1.1.2]
- ND4 (15088432): NADH dehydrogenase subunit 4 [K03881; EC 7.1.1.2]
- ND4L (15088431): NADH dehydrogenase subunit 4L [K03882; EC 7.1.1.2]
- ND5 (15088433): NADH dehydrogenase subunit 5 [K03883; EC 7.1.1.2]
- ND6 (15088434): NADH dehydrogenase subunit 6 [K03884; EC 7.1.1.2]
- Ndufs1 (103744430): NADH:ubiquinone oxidoreductase core subunit S1 [K03934; EC 7.1.1.2]
- Ndufs2 (103745951): NADH:ubiquinone oxidoreductase core subunit S2 [K03935; EC 7.1.1.2]
- Ndufs3 (103742520): NADH:ubiquinone oxidoreductase core subunit S3 [K03936; EC 7.1.1.2]
- Ndufs4 (103734046): NADH:ubiquinone oxidoreductase subunit S4 [K03937]
- Ndufs5 (103747711): NADH:ubiquinone oxidoreductase subunit S5 [K03938]
- Ndufs6 (103749679): NADH:ubiquinone oxidoreductase subunit S6 [K03939]
- Ndufs7 (103737329): NADH:ubiquinone oxidoreductase core subunit S7 [K03940; EC 7.1.1.2]
- Ndufs8 (103744515): NADH:ubiquinone oxidoreductase core subunit S8 [K03941; EC 7.1.1.2]
- Ndufv1 (103725598): NADH:ubiquinone oxidoreductase core subunit V1 [K03942; EC 7.1.1.2]
- 103735420: NADH dehydrogenase [ubiquinone] flavoprotein 2, mitochondrial [K03943; EC 7.1.1.2]
- 103740029: NADH dehydrogenase [ubiquinone] flavoprotein 2, mitochondrial-like [K03943; EC 7.1.1.2]
- 103743266: NADH dehydrogenase [ubiquinone] flavoprotein 2, mitochondrial-like [K03943; EC 7.1.1.2]
- Ndufv3 (103729334): NADH:ubiquinone oxidoreductase subunit V3 [K03944]
- Ndufa1 (103742966): NADH:ubiquinone oxidoreductase subunit A1 [K03945]
- Ndufa2 (103736048): NADH:ubiquinone oxidoreductase subunit A2 [K03946]
- Ndufa3 (103729672): NADH:ubiquinone oxidoreductase subunit A3 [K03947]
- Coxfa4l2 (103742923): NDUFA4, mitochondrial complex associated like 2 [K03948]
- Coxfa4 (103751157): NDUFA4, mitochondrial complex associated [K03948]
- Ndufa5 (103727080): NADH:ubiquinone oxidoreductase subunit A5 [K03949]
- Ndufa6 (103743456): NADH:ubiquinone oxidoreductase subunit A6 [K03950]
- Ndufa7 (103743314): NADH:ubiquinone oxidoreductase subunit A7 [K03951]
- Ndufa8 (103734483): NADH:ubiquinone oxidoreductase subunit A8 [K03952]
- Ndufa9 (103727540): NADH:ubiquinone oxidoreductase subunit A9 [K03953]
- Ndufa10 (103730827): NADH:ubiquinone oxidoreductase subunit A10 [K03954]
- Ndufab1 (103742733): NADH:ubiquinone oxidoreductase subunit AB1 [K03955]
- Ndufa11 (103737201): NADH:ubiquinone oxidoreductase subunit A11 [K03956]
- Ndufb2 (103726106): NADH:ubiquinone oxidoreductase subunit B2 [K03958]
- Ndufb3 (103738676): NADH:ubiquinone oxidoreductase subunit B3 [K03959]
- Ndufb4 (103741953): NADH:ubiquinone oxidoreductase subunit B4 [K03960]
- Ndufb5 (103738589): NADH:ubiquinone oxidoreductase subunit B5 [K03961]
- Ndufb6 (103748443): NADH:ubiquinone oxidoreductase subunit B6 [K03962]
- Ndufb7 (103751840): NADH:ubiquinone oxidoreductase subunit B7 [K03963]
- Ndufb8 (103743985): NADH:ubiquinone oxidoreductase subunit B8 [K03964]
- Ndufb9 (103743906): NADH:ubiquinone oxidoreductase subunit B9 [K03965]
- Ndufb10 (103752441): NADH:ubiquinone oxidoreductase subunit B10 [K03966]
- Ndufc1 (103742366): NADH:ubiquinone oxidoreductase subunit C1 [K03967]
- Ndufc2 (103742997): NADH dehydrogenase [ubiquinone] 1 subunit C2 [K03968]
- Drd1 (103745410): dopamine receptor D1 [K04144]
- Drd2 (103733868): dopamine receptor D2 [K04145]
- Gpr37 (103727087): G protein-coupled receptor 37 [K04243]
- Adora2a (103736274): adenosine A2a receptor [K04266]
- Prkacb (103728095): protein kinase cAMP-activated catalytic subunit beta [K04345; EC 2.7.11.11]
- Prkaca (103751850): protein kinase cAMP-activated catalytic subunit alpha [K04345; EC 2.7.11.11]
- Atf4 (103748563): activating transcription factor 4 [K04374]
- Mapt (103724766): microtubule associated protein tau [K04380]
- Casp9 (103725336): caspase 9 [K04399; EC 3.4.22.62]
- Map3k5 (103724902): mitogen-activated protein kinase kinase kinase 5 [K04426; EC 2.7.11.25]
- Mapk8 (103735023): mitogen-activated protein kinase 8 [K04440; EC 2.7.11.24]
- Mapk10 (103748972): mitogen-activated protein kinase 10 [K04440; EC 2.7.11.24]
- Mapk9 (103749366): mitogen-activated protein kinase 9 [K04440; EC 2.7.11.24]
- Tp53 (103752115): tumor protein p53 [K04451]
- Ddit3 (103742913): DNA damage inducible transcript 3 [K04452]
- Camk2b (103734983): calcium/calmodulin dependent protein kinase II beta [K04515; EC 2.7.11.17]
- Camk2g (103736933): calcium/calmodulin dependent protein kinase II gamma [K04515; EC 2.7.11.17]
- Camk2d (103743264): calcium/calmodulin dependent protein kinase II delta [K04515; EC 2.7.11.17]
- Camk2a (103747079): calcium/calmodulin dependent protein kinase II alpha [K04515; EC 2.7.11.17]
- Snca (103743370): synuclein alpha [K04528]
- Ube2l3 (103741451): ubiquitin conjugating enzyme E2 L3 [K04552; EC 2.3.2.23]
- Ube2l6 (103736634): ubiquitin conjugating enzyme E2 L6 [K04553; EC 2.3.2.23]
- Ube2j2 (103749739): ubiquitin conjugating enzyme E2 J2 [K04554; EC 2.3.2.23]
- Ube2g2 (103739946): ubiquitin conjugating enzyme E2 G2 [K04555; EC 2.3.2.23]
- 103729225: E3 ubiquitin-protein ligase parkin-like [K04556; EC 2.3.2.31]
- Park2 (103737054): E3 ubiquitin-protein ligase parkin [K04556; EC 2.3.2.31]
- Septin5 (103742064): septin 5 [K04557]
- Sncaip (103739766): synphilin-1 [K04558]
- Sod1 (103736472): superoxide dismutase 1 [K04565; EC 1.15.1.1]
- Bcl2l1 (103731080): BCL2 like 1 [K04570]
- 103724646: guanine nucleotide-binding protein G(i) subunit alpha-2-like [K04630]
- Gnai1 (103732220): G protein subunit alpha i1 [K04630]
- Gnai3 (103747835): G protein subunit alpha i3 [K04630]
- Gnai2 (103750163): G protein subunit alpha i2 [K04630]
- 103741466: neuroendocrine secretory protein 55 [K04632]
- Gnas (103741475): GNAS complex locus [K04632]
- Gnal (103735431): G protein subunit alpha L [K04633]
- Itpr1 (103751203): inositol 1,4,5-trisphosphate receptor type 1 [K04958]
- Itpr3 (103739696): inositol 1,4,5-trisphosphate receptor type 3 [K04960]
- Ryr3 (103740528): ryanodine receptor 3 [K04963]
- Slc6a3 (103749676): solute carrier family 6 (neurotransmitter transporter, dopamine) member 3 [K05036]
- Uchl1 (103729235): ubiquitin C-terminal hydrolase L1 [K05611; EC 3.4.19.12]
- Nfe2l2 (103751782): nuclear factor, erythroid 2 like 2 [K05638]
- Park7 (103725143): Parkinsonism associated deglycase [K05687; EC 3.5.1.124]
- Pink1 (103738564): PTEN induced putative kinase 1 [K05688; EC 2.7.11.1]
- Vdac1 (103729749): voltage dependent anion channel 1 [K05862]
- Slc25a31 (103726219): solute carrier family 25 member 31 [K05863]
- Slc25a5 (103742868): solute carrier family 25 member 5 [K05863]
- Slc25a6 (103750115): solute carrier family 25 member 6 [K05863]
- Slc25a4 (103750480): solute carrier family 25 member 4 [K05863]
- Mfn2 (103747475): mitofusin 2 [K06030; EC 3.6.5.-]
- Adrm1 (103742236): adhesion regulating molecule 1 [K06691]
- Psmd9 (103739061): proteasome 26S subunit, non-ATPase 9 [K06693]
- Tubal3 (103725897): tubulin alpha like 3 [K07374]
- Tuba4a (103727749): tubulin alpha 4a [K07374]
- 103733937: tubulin alpha-1B chain [K07374]
- Tuba8 (103745161): tubulin alpha 8 [K07374]
- 103745382: tubulin alpha-3 chain-like [K07374]
- 108489984: tubulin alpha-1B chain-like [K07374]
- 108491798: tubulin alpha-3 chain [K07374]
- Tubb4b (103732593): tubulin beta 4B class IVb [K07375]
- Tubb2b (103732934): tubulin beta 2B class IIb [K07375]
- 103732935: tubulin beta-2A chain [K07375]
- Tubb6 (103735435): tubulin beta 6 class V [K07375]
- Tubb4a (103737184): tubulin beta 4A class IVa [K07375]
- Tubb (103740575): tubulin beta class I [K07375]
- Tubb3 (103741388): tubulin beta 3 class III [K07375]
- Tubb1 (103741445): tubulin beta 1 class VI [K07375]
- Adcy5 (103741989): adenylate cyclase 5 [K08045; EC 4.6.1.1]
- Slc18a2 (103729298): MFS transporter, DHA1 family, solute carrier family 18 (vesicular amine transporter), member A1/2 [K08155]
- Slc18a1 (103747655): MFS transporter, DHA1 family, solute carrier family 18 (vesicular amine transporter), member A1/2 [K08155]
- Htra2 (103726986): HtrA serine peptidase 2 [K08669; EC 3.4.21.108]
- 103740800: cytochrome c [K08738]
- 103751785: cytochrome c [K08738]
- Ubc (103739010): ubiquitin C [K08770]
- Lrrk2 (103731296): leucine rich repeat kinase 2 [K08844; EC 2.7.11.1]
- Ern1 (103744745): endoplasmic reticulum to nucleus signaling 1 [K08852; EC 2.7.11.1, 3.1.26.-]
- Eif2ak3 (103740131): eukaryotic translation initiation factor 2 alpha kinase 3 [K08860; EC 2.7.11.1]
- Xbp1 (103734968): X-box binding protein 1 [K09027]
- Atf6 (103746777): activating transcription factor 6 [K09054]
- Trap1 (103744410): TNF receptor associated protein 1 [K09488]
- Hspa5 (103727040): heat shock protein family A (Hsp70) member 5 [K09490; EC 5.6.1.10]
- Ppif (103747430): peptidylprolyl isomerase F [K09565; EC 5.2.1.8]
- Kif5c (103727324): kinesin family member 5C [K10396; EC 5.6.1.3]
- Kif5a (103742909): kinesin family member 5A [K10396; EC 5.6.1.3]
- Kif5b (103748005): kinesin family member 5B [K10396; EC 5.6.1.3]
- Klc2 (103725020): kinesin light chain 2 [K10407]
- Klc1 (103727606): kinesin light chain 1 [K10407]
- Klc4 (103730796): kinesin light chain 4 [K10407]
- Klc3 (103749189): kinesin light chain 3 [K10407]
- Keap1 (103747559): kelch like ECH associated protein 1 [K10456]
- Ube2g1 (103751994): ubiquitin conjugating enzyme E2 G1 [K10575; EC 2.3.2.23]
- Ube2j1 (103733080): ubiquitin conjugating enzyme E2 J1 [K10578; EC 2.3.2.23]
- Uba7 (103750176): ubiquitin like modifier activating enzyme 7 [K10698; EC 6.2.1.45]
- Sem1 (103751713): SEM1, 26S proteasome complex subunit [K10881]
- Ndufb11 (103726494): NADH:ubiquinone oxidoreductase subunit B11 [K11351]
- Ndufa12 (103733271): NADH:ubiquinone oxidoreductase subunit A12 [K11352]
- Ndufa13 (103726834): NADH:ubiquinone oxidoreductase subunit A13 [K11353]
- Slc39a2 (103733655): solute carrier family 39 member 2 [K14709]
- Slc39a3 (103737280): solute carrier family 39 member 3 [K14709]
- Slc39a1 (103751706): solute carrier family 39 member 1 [K14709]
- Slc39a4 (103735248): solute carrier family 39 member 4 [K14710]
- Slc39a5 (103746513): solute carrier family 39 member 5 [K14711]
- Slc39a6 (103733626): solute carrier family 39 member 6 [K14712]
- Slc39a7 (103739715): solute carrier family 39 member 7 [K14713]
- Slc39a8 (103728035): solute carrier family 39 member 8 [K14714]
- Slc39a9 (103744211): solute carrier family 39 member 9 [K14715]
- Slc39a10 (103736146): solute carrier family 39 member 10 [K14716]
- Slc39a11 (103732777): solute carrier family 39 member 11 [K14717]
- Slc39a12 (103726512): solute carrier family 39 member 12 [K14718]
- Slc39a13 (103742514): solute carrier family 39 member 13 [K14719]
- Slc39a14 (103747852): solute carrier family 39 member 14 [K14720]
- Vdac2 (103747445): voltage dependent anion channel 2 [K15040]
- 103747985: voltage-dependent anion-selective channel protein 2-like [K15040]
- Vdac3 (103726618): voltage dependent anion channel 3 [K15041]
- Mcu (103736958): mitochondrial calcium uniporter [K20858]
- Dusp1 (103748194): dual specificity phosphatase 1 [K21278; EC 3.1.3.16, 3.1.3.48]
- Mfn1 (103738593): mitofusin 1 [K21356; EC 3.6.5.-]
- Slc11a2 (103730627): solute carrier family 11 member 2 [K21398]

This pathway is Parkinson disease - Nannospalax galili (Upper Galilee mountains blind mole rat).
KEGG pathway ngi05012
Class: Human Diseases > Neurodegenerative disease

Parkinson disease (PD) is a progressive neurodegenerative movement disorder that results primarily from the death of dopaminergic (DA) neurons in the substantia nigra pars compacta (SNc). Both environmental factors and mutations in familial PD-linked genes such as SNCA, Parkin, DJ-1, PINK1 and LRRK2 are associated with PD pathogenesis. These pathogenic mutations and environmental factors are known to cause disease due to oxidative stress, intracellular Ca2+ homeostasis impairment, mitochondrial dysfunctions and altered protein handling compromising key roles of DA neuronal function and survival. The demise of DA neurons located in the SNc leads to a drop in the dopaminergic input to the striatum, which is hypothesized to impede movement by inducing hypo and hyper activity in striatal spiny projection neurons (SPNs) of the direct (dSPNs) and indirect (iSPNs) pathways in the basal ganglia, respectively.
